Organism: Homo sapiens

Predicted complexes listed under this subunit:
- UQCRH, [this subunit] [hu.MAP2]

Subunit: CYC1